MapMan bin: Cell cycle organisation > mitosis and meiosis > sister chromatid separation > cohesin loading > SCC2-SCC4 adherin complex > adherin (SCC2)
Species: Brassica rapa
Database: MapMan bin assignment (PLAZA 5.0)
Identifier: 13.3.4.2.1.1
Parent bin: Cell cycle organisation > mitosis and meiosis > sister chromatid separation > cohesin loading > SCC2-SCC4 adherin complex

Genes assigned to this bin (2):
- BraA10t44409Z
- BraA02t05278Z
